Organism: Alkaliphilus serpentinus. Proteins placed by automatic annotation (unreviewed entries).

Sub-pathway: L-leucine from 3-methyl-2-oxobutanoate
Step 4 of 4: branched-chain-amino-acid transaminase (EC 2.6.1.42). Genes: F8153_05710 (A0A833HPR6)
  L-isoleucine + 2-oxoglutarate = (S)-3-methyl-2-oxopentanoate + L-glutamate [RHEA:24801]
  L-valine + 2-oxoglutarate = 3-methyl-2-oxobutanoate + L-glutamate [RHEA:24813]
  L-leucine + 2-oxoglutarate = 4-methyl-2-oxopentanoate + L-glutamate [RHEA:18321]

Pathway: L-leucine biosynthesis (amino-acid biosynthesis) in Alkaliphilus serpentinus.
